Organism: Mariniblastus fucicola FC18, genome GCF_008087665.1 (Planctomycetota); 6 of 11 orthologous groups of one pathway present.

- ThiC, 4-amino-2-methyl-5-hydroxymethylpyrimidine (HMP) synthase ThiC (COG0422; EC 4.1.99.17): MFFC18_RS17965 (WP_084416883.1, 698 aa)
- ThiS, Sulfur carrier protein ThiS (COG2104): MFFC18_RS18390 (WP_075082451.1, 84 aa)
- ThiE, Thiamine monophosphate synthase (COG0352; EC 2.5.1.3): MFFC18_RS18890 (WP_084417128.1, 370 aa)
- ThiG, Thiazole synthase ThiGH, ThiG subunit (COG2022; EC 2.8.1.10): MFFC18_RS18395 (WP_084416805.1, 294 aa)
- ThiH, 2-iminoacetate synthase ThiH (COG1060; EC 4.1.99.19): MFFC18_RS01620 (WP_075084890.1, 381 aa), MFFC18_RS16945 (WP_075086188.1, 388 aa)
- ThiL, Thiamine monophosphate kinase (COG0611; EC 2.7.4.16): MFFC18_RS11380 (WP_157665260.1, 318 aa)
Not found in this genome: ThiD (COG0351), ThiI (COG0301), ThiM (COG2145), ThiN (COG1564), ThiR (COG1992)

Pathway or system: Thiamine biosynthesis.
